Organism: Lotus japonicus
Source: MapMan bin assignment (PLAZA 5.0)

Genes assigned to this bin (1):
- Lj2g0011110

MapMan bin: Amino acid metabolism > biosynthesis > shikimate family > shikimate pathway > 3-dehydroquinate synthase
Identifier: 4.1.5.1.2
Parent bin: Amino acid metabolism > biosynthesis > shikimate family > shikimate pathway
